Selenocysteinyl-tRNA(Sec) biosynthesis in Aureococcus anophagefferens

Class: Aminoacyl-tRNA biosynthesis. Proteins placed by automatic annotation (unreviewed entries).

Sub-pathway: selenocysteinyl-tRNA(Sec) from L-seryl-tRNA(Sec) (archaeal/eukaryal route)
Step 2 of 2: O-phospho-L-seryl-tRNA(Sec):L-selenocysteinyl-tRNA synthase (EC 2.9.1.2). Genes: AURANDRAFT_53975 (F0YCD2)
  O-phospho-L-seryl-tRNA(Sec) + selenophosphate + H2O = L-selenocysteinyl-tRNA(Sec) + 2 phosphate [RHEA:25041]
